A KEGG organism pathway
Organism: Pteropus vampyrus (large flying fox) (Eukaryotes > Animals > Mammals > Chiroptera)
Projected from a reference pathway through KEGG orthologs, so not all of it need apply to this organism.

Reactions
  Succinate + Quinone => Fumarate + Hydroquinone. Quinone + Succinate <=> Hydroquinone + Fumarate (R02164, EC 1.3.5.1). Catalysed by succinate dehydrogenase (ubiquinone) flavoprotein subunit: SDHA (105301309); succinate dehydrogenase (ubiquinone) iron-sulfur subunit: SDHB (105294330); succinate dehydrogenase (ubiquinone) cytochrome b560 subunit: SDHC (105303403); succinate dehydrogenase (ubiquinone) membrane anchor subunit: SDHD (105295633).
  Ubiquinone + NADH + H+ => Ubiquinol + NAD+. Ubiquinone + NADH + H+ + 4 H+ <=> Ubiquinol + NAD+ + 4 H+ (R11945, EC 7.1.1.2). Catalysed by NADH dehydrogenase (ubiquinone) Fe-S protein 1: NDUFS1 (105298415); NADH dehydrogenase (ubiquinone) Fe-S protein 2: NDUFS2 (105303396); NADH dehydrogenase (ubiquinone) Fe-S protein 3: NDUFS3 (105290042); NADH dehydrogenase (ubiquinone) Fe-S protein 7: NDUFS7 (105302238); NADH dehydrogenase (ubiquinone) Fe-S protein 8: NDUFS8 (105306564); NADH dehydrogenase (ubiquinone) flavoprotein 1: NDUFV1 (105306559); NADH dehydrogenase (ubiquinone) flavoprotein 2: NDUFV2 (105296192).
  Ubiquinone + Succinate <=> Ubiquinol + Fumarate (R13223, EC 1.3.5.1). Catalysed by succinate dehydrogenase (ubiquinone) flavoprotein subunit: SDHA; succinate dehydrogenase (ubiquinone) iron-sulfur subunit: SDHB.

Other genes on the map
  105301194: cytochrome b-c1 complex subunit Rieske, mitochondrial [K00411; EC 7.1.1.8]
  105301970: ubiquinol-cytochrome c reductase cytochrome c1 subunit [K00413]
  105302414: ubiquinol-cytochrome c reductase core subunit 1 [K00414]
  105306053: ubiquinol-cytochrome c reductase core subunit 2 [K00415]
  105297147: ubiquinol-cytochrome c reductase subunit 6 [K00416]
  105300597: ubiquinol-cytochrome c reductase subunit 7 [K00417]
  105311019: ubiquinol-cytochrome c reductase subunit 8 [K00418]
  105300922: ubiquinol-cytochrome c reductase subunit 9 [K00419]
  105302219: ubiquinol-cytochrome c reductase subunit 10 [K00420]
  PPA2 (105293019): inorganic pyrophosphatase 2, mitochondrial isoform X1 [K01507; EC 3.6.1.1]
  PPA1 (105300118): inorganic pyrophosphatase [K01507; EC 3.6.1.1]
  ATP4A (105306638): potassium-transporting ATPase alpha chain 1 isoform X2 [K01542; EC 7.2.2.19]
  ATP4B (105305088): potassium-transporting ATPase subunit beta [K01543; EC 7.2.2.19]
  ATP5PB (105296904): ATP synthase F(0) complex subunit B1, mitochondrial [K02127]
  ATP5MC3 (105290188): ATP synthase F(0) complex subunit C3, mitochondrial [K02128]
  ATP5MC2 (105302646): ATP synthase F(0) complex subunit C2, mitochondrial [K02128]
  ATP5MC1 (105307242): ATP synthase F(0) complex subunit C1, mitochondrial [K02128]
  ATP5ME (105288522): LOW QUALITY PROTEIN: ATP synthase subunit e, mitochondrial [K02129]
  ATP5MF (105309436): ATP synthase subunit f, mitochondrial [K02130]
  ATP5PF (105290810): ATP synthase-coupling factor 6, mitochondrial [K02131]
  ATP5F1A (105292810): ATP synthase subunit alpha, mitochondrial [K02132]
  ATP5F1B (105302566): ATP synthase subunit beta, mitochondrial [K02133; EC 7.1.2.2]
  ATP5F1E (105296096): ATP synthase subunit epsilon, mitochondrial [K02135]
  ATP5F1C (105291714): ATP synthase subunit gamma, mitochondrial [K02136]
  ATP5PO (105295843): ATP synthase subunit O, mitochondrial [K02137]
  ATP5PD (105293340): ATP synthase subunit d, mitochondrial [K02138]
  ATP5MG (105310195): ATP synthase subunit g, mitochondrial [K02140]
  ATP6V1H (105291392): V-type proton ATPase subunit H isoform X1 [K02144]
  ATP6V1A (105303967): V-type proton ATPase catalytic subunit A [K02145; EC 7.1.2.2]
  ATP6V0D2 (105302744): V-type proton ATPase subunit d 2 [K02146]
  ATP6V0D1 (105305719): V-type proton ATPase subunit d 1 isoform X1 [K02146]
  ATP6V1B1 (105295753): V-type proton ATPase subunit B, kidney isoform [K02147]
  ATP6V1B2 (105296552): V-type proton ATPase subunit B, brain isoform [K02147]
  ATP6V1C2 (105295447): LOW QUALITY PROTEIN: V-type proton ATPase subunit C 2 [K02148]
  ATP6V1C1 (105300870): V-type proton ATPase subunit C 1 isoform X1 [K02148]
  ATP6V1D (105309961): V-type proton ATPase subunit D [K02149]
  ATP6V1E2 (105292922): V-type proton ATPase subunit E 2 [K02150]
  ATP6V1E1 (105297242): V-type proton ATPase subunit E 1 [K02150]
  ATP6V1F (105290186): V-type proton ATPase subunit F [K02151]
  ATP6V1G1 (105292645): V-type proton ATPase subunit G 1 [K02152]
  ATP6V1G3 (105296889): V-type proton ATPase subunit G 3 [K02152]
  ATP6V1G2 (105305327): V-type proton ATPase subunit G 2 [K02152]
  ATP6V0E1 (105299305): V-type proton ATPase subunit e 1 [K02153]
  ATP6V0A2 (105289362): V-type proton ATPase 116 kDa subunit a isoform X1 [K02154]
  ATP6V0A4 (105291621): V-type proton ATPase 116 kDa subunit a isoform X1 [K02154]
  ATP6V0A1 (105306292): V-type proton ATPase 116 kDa subunit a isoform X1 [K02154]
  TCIRG1 (105306565): V-type proton ATPase 116 kDa subunit a isoform X1 [K02154]
  ATP6V0C (105303358): V-type proton ATPase 16 kDa proteolipid subunit [K02155]
  105291280: protoheme IX farnesyltransferase, mitochondrial isoform X1 [K02257; EC 2.5.1.141]
  105295382: cytochrome c oxidase assembly protein COX11, mitochondrial isoform X1 [K02258]
  COX15 (105304613): cytochrome c oxidase assembly protein COX15 homolog isoform X1 [K02259; EC 1.17.99.9]
  105301613: cytochrome c oxidase copper chaperone [K02260]
  105298839: cytochrome c oxidase subunit 4 [K02263]
  105305502: cytochrome c oxidase subunit 4 [K02263]
  105306845: cytochrome c oxidase subunit 5a [K02264]
  105306783: cytochrome c oxidase subunit 5b [K02265]
  105289274: cytochrome c oxidase subunit 6a [K02266]
  105304499: cytochrome c oxidase subunit 6a [K02266]
  105304910: cytochrome c oxidase subunit 6b [K02267]
  105306643: cytochrome c oxidase subunit 6b [K02267]
  105302898: cytochrome c oxidase subunit 6c [K02268]
  COX7A2L (105292938): cytochrome c oxidase subunit 7a [K02270]
  105307875: cytochrome c oxidase subunit 7a [K02270]
  105307890: cytochrome c oxidase subunit 7a [K02270]
  105293916: cytochrome c oxidase subunit 7b [K02271]
  105294928: cytochrome c oxidase subunit 7b [K02271]
  105308883: cytochrome c oxidase subunit 7b [K02271]
  105303918: cytochrome c oxidase subunit 7c [K02272]
  105297836: cytochrome c oxidase subunit 8 [K02273]
  ATP6V0B (105297098): V-type proton ATPase 21 kDa proteolipid subunit isoform X1 [K03661]
  ATP6AP1 (105302499): V-type proton ATPase subunit S1 [K03662]
  NDUFS4 (105305799): NADH dehydrogenase [ubiquinone] iron-sulfur protein 4, mitochondrial isoform X2 [K03937]
  NDUFS5 (105306380): NADH dehydrogenase [ubiquinone] iron-sulfur protein 5 [K03938]
  NDUFS6 (105301308): NADH dehydrogenase [ubiquinone] iron-sulfur protein 6, mitochondrial [K03939]
  111734519: NADH dehydrogenase (ubiquinone) Fe-S protein 6 [K03939]
  NDUFV3 (105305394): NADH dehydrogenase [ubiquinone] flavoprotein 3, mitochondrial [K03944]
  111742157: NADH dehydrogenase (ubiquinone) flavoprotein 3 [K03944]
  NDUFA1 (105305558): NADH dehydrogenase [ubiquinone] 1 alpha subcomplex subunit 1 [K03945]
  NDUFA2 (105306976): NADH dehydrogenase [ubiquinone] 1 alpha subcomplex subunit 2 [K03946]
  NDUFA3 (105309466): NADH dehydrogenase [ubiquinone] 1 alpha subcomplex subunit 3 [K03947]
  COXFA4 (105294061): cytochrome c oxidase subunit NDUFA4 [K03948]
  COXFA4L2 (105302549): NADH dehydrogenase [ubiquinone] 1 alpha subcomplex subunit 4-like 2 isoform X2 [K03948]
  NDUFA5 (105290165): NADH dehydrogenase [ubiquinone] 1 alpha subcomplex subunit 5 isoform X2 [K03949]
  NDUFA6 (105298025): NADH dehydrogenase [ubiquinone] 1 alpha subcomplex subunit 6 [K03950]
  NDUFA7 (105307710): NADH dehydrogenase [ubiquinone] 1 alpha subcomplex subunit 7 [K03951]
  NDUFA8 (105292672): NADH dehydrogenase [ubiquinone] 1 alpha subcomplex subunit 8 [K03952]
  NDUFA9 (105293278): NADH dehydrogenase [ubiquinone] 1 alpha subcomplex subunit 9, mitochondrial [K03953]
  NDUFA10 (105305214): NADH dehydrogenase [ubiquinone] 1 alpha subcomplex subunit 10, mitochondrial [K03954]
  105311066: NADH dehydrogenase (ubiquinone) 1 alpha subcomplex subunit 10 [K03954]
  NDUFAB1 (105301667): acyl carrier protein, mitochondrial [K03955]
  NDUFA11 (105301070): NADH dehydrogenase [ubiquinone] 1 alpha subcomplex subunit 11 [K03956]
  NDUFB1 (105300789): NADH dehydrogenase [ubiquinone] 1 beta subcomplex subunit 1 isoform X2 [K03957]
  NDUFB2 (105291606): NADH dehydrogenase [ubiquinone] 1 beta subcomplex subunit 2, mitochondrial [K03958]
  NDUFB3 (105298131): NADH dehydrogenase [ubiquinone] 1 beta subcomplex subunit 3 isoform X1 [K03959]
  NDUFB4 (105300868): NADH dehydrogenase [ubiquinone] 1 beta subcomplex subunit 4 [K03960]
  NDUFB5 (105307507): NADH dehydrogenase [ubiquinone] 1 beta subcomplex subunit 5, mitochondrial [K03961]
  NDUFB6 (105306407): NADH dehydrogenase [ubiquinone] 1 beta subcomplex subunit 6 isoform X1 [K03962]
  NDUFB7 (105308512): NADH dehydrogenase [ubiquinone] 1 beta subcomplex subunit 7 [K03963]
  NDUFB8 (105304627): NADH dehydrogenase [ubiquinone] 1 beta subcomplex subunit 8, mitochondrial [K03964]
  NDUFB9 (105292546): NADH dehydrogenase [ubiquinone] 1 beta subcomplex subunit 9 isoform X1 [K03965]
  NDUFB10 (105303324): NADH dehydrogenase [ubiquinone] 1 beta subcomplex subunit 10 isoform X1 [K03966]
  105297603: NADH dehydrogenase (ubiquinone) 1 subunit C2 [K03968]
  105293163: cytochrome c [K08738]
  NDUFB11 (105305449): NADH dehydrogenase [ubiquinone] 1 beta subcomplex subunit 11, mitochondrial [K11351]
  NDUFA12 (105295986): NADH dehydrogenase [ubiquinone] 1 alpha subcomplex subunit 12 [K11352]
  NDUFA13 (105296558): NADH dehydrogenase [ubiquinone] 1 alpha subcomplex subunit 13 isoform X2 [K11353]
  LHPP (105295683): phospholysine phosphohistidine inorganic pyrophosphate phosphatase isoform X1 [K11725; EC 3.6.1.1, 3.1.3.-]

The pathway described above: Oxidative phosphorylation - Pteropus vampyrus (large flying fox)
KEGG pathway pvp00190
Class: Metabolism > Energy metabolism

Modules complete in this genome
  NADH dehydrogenase (ubiquinone) Fe-S protein/flavoprotein complex, mitochondria (M00143)
  NADH dehydrogenase (ubiquinone) 1 alpha subcomplex (M00146)
  Succinate dehydrogenase (ubiquinone) (M00148)
  V-type ATPase, eukaryotes (M00160)
